Inositol phosphate metabolism - Cuniculiplasma divulgatum
KEGG pathway cdiv00562
Organism: Cuniculiplasma divulgatum (Prokaryotes > Archaea > Thermoplasmatota > Cuniculiplasma)
Genes are placed on KEGG's reference pathway by orthology. The organism may not use every step.
Class: Metabolism > Carbohydrate metabolism

[Reactions]
1D-myo-Inositol 3-phosphate => myo-Inositol. 1D-myo-Inositol 3-phosphate + H2O <=> myo-Inositol + Orthophosphate (R01187, EC 3.1.3.25). Catalysed by myo-inositol-1(or 4)-monophosphatase: CPM_1498.
Inositol 1-phosphate => myo-Inositol. Inositol 1-phosphate + H2O <=> myo-Inositol + Orthophosphate (R01185, EC 3.1.3.25). Catalysed by myo-inositol-1(or 4)-monophosphatase: CPM_1498.
Glycerone phosphate => D-Glyceraldehyde 3-phosphate. D-Glyceraldehyde 3-phosphate <=> Glycerone phosphate (R01015, EC 5.3.1.1). Catalysed by triosephosphate isomerase (TIM): CPM_1578.
myo-Inositol 4-phosphate => myo-Inositol. myo-Inositol 4-phosphate + H2O <=> myo-Inositol + Orthophosphate (R01186, EC 3.1.3.25). Catalysed by myo-inositol-1(or 4)-monophosphatase: CPM_1498.
